# Slc23a2
Organism: Mus musculus (translated from human by orthology)
Evidence: text mining, prediction, high-throughput screens or automatic expansion of pathway diagrams; not curated as such by hand
Identifier: Q9EPR4
Protein name: Solute carrier family 23 member 2

Text-mined or predicted regulation:
- Transcription factors without a cited paper, each regulates transcription of Slc23a2: Bcl6, Hoxa9, Terf2, Zhx2 [ReMap, DoRothEA confidence D]; Cebpa, Ctcf, E2f4, Ets1, Foxa1, Gata2, Gata3, Hnf4a, Sox2, Tfap2c, Znf263 [PAZAR, DoRothEA confidence D]; Hhex [ARACNe-GTEx, ReMap, DoRothEA confidence C]; Mitf [PAZAR, ReMap, DoRothEA confidence B]